MapMan bin: RNA biosynthesis > RNA polymerase II-dependent transcription > transcription co-activation > SAGA complex > SPT recruitment module > component SPT3/TAF13
Species: Aquilegia oxysepala
Database: MapMan bin assignment (PLAZA 5.0)
Identifier: 15.3.4.3.3.5
Parent bin: RNA biosynthesis > RNA polymerase II-dependent transcription > transcription co-activation > SAGA complex > SPT recruitment module

Genes assigned to this bin (3):
- Aqoxy2G02794
- Aqoxy5G00800
- Aqoxy293s004
